Pathway: Bacterial secretion system - Stenotrophomonas muris
KEGG pathway smud03070
Organism: Stenotrophomonas muris (Prokaryotes > Bacteria > other Gammaproteobacteria > Stenotrophomonas)
Genes are placed on KEGG's reference pathway by orthology. The organism may not use every step.
Only part of this genome's gene assignments is listed here.
Class: Environmental Information Processing > Membrane transport

Genes:
  gspD (ACUVWM_03010): general secretion pathway protein D [K02453]
  gspD (ACUVWM_11645): general secretion pathway protein D [K02453]
  xpsF (ACUVWM_02965): general secretion pathway protein F [K02455]
  gspF (ACUVWM_11635): general secretion pathway protein F [K02455]
  gspG (ACUVWM_02970): general secretion pathway protein G [K02456]
  gspG (ACUVWM_11665): general secretion pathway protein G [K02456]
  gspH (ACUVWM_11610): general secretion pathway protein H [K02457]
  xpsI (ACUVWM_02980): general secretion pathway protein I [K02458]
  gspI (ACUVWM_11615): general secretion pathway protein I [K02458]
  gspL (ACUVWM_11655): general secretion pathway protein L [K02461]
  secE (ACUVWM_03925): preprotein translocase subunit SecE [K03073]
  secF (ACUVWM_08640): preprotein translocase subunit SecF [K03074]
  secG (ACUVWM_14550): preprotein translocase subunit SecG [K03075]
  secY (ACUVWM_04090): preprotein translocase subunit SecY [K03076]
  ftsY (ACUVWM_08200): fused signal recognition particle receptor [K03110]
  tatA (ACUVWM_21005): sec-independent protein translocase protein TatA [K03116]
  yajC (ACUVWM_08630): preprotein translocase subunit YajC [K03210]
